Base excision repair - Polycladomyces abyssicola
KEGG pathway pabs03410
Organism: Polycladomyces abyssicola (Prokaryotes > Bacteria > Bacilli > Polycladomyces)
Derived from the reference map by orthology, which does not show that the pathway is active here.
Class: Genetic Information Processing > Replication and repair

Base excision repair (BER) is the predominant DNA damage repair pathway for the processing of small base lesions, derived from oxidation and alkylation damages. BER is normally defined as DNA repair initiated by lesion-specific DNA glycosylases and completed by either of the two sub-pathways: short-patch BER where only one nucleotide is replaced and long-patch BER where 2-13 nucleotides are replaced. Each sub-pathway of BER relies on the formation of protein complexes that assemble at the site of the DNA lesion and facilitate repair in a coordinated fashion. This process of complex formation appears to provide an increase in specificity and efficiency to the BER pathway, thereby facilitating the maintenance of genome integrity by preventing the accumulation of highly toxic repair intermediates.

Genes:
- nth_2 (JIR001_26930): endonuclease III [K10773; EC 3.2.2.-, 4.2.99.18]
- ung (JIR001_27440): uracil-DNA glycosylase [K03648; EC 3.2.2.27]
- mutY (JIR001_27480): adenine DNA glycosylase [K03575; EC 3.2.2.31]
- mutM (JIR001_08640): formamidopyrimidine-DNA glycosylase [K10563; EC 3.2.2.23, 4.2.99.18]
- JIR001_27540: hypothetical protein [K01247; EC 3.2.2.21]
- nfo (JIR001_20790): putative endonuclease 4 [K01151; EC 3.1.21.2]
- polA (JIR001_08630): DNA polymerase [K02335; EC 2.7.7.7]
- recJ (JIR001_11330): single-stranded-DNA-specific exonuclease RecJ [K07462; EC 3.1.-.-]
- ligA (JIR001_04050): DNA ligase [K01972; EC 6.5.1.2]
